DUMP biosynthesis in Tabrizicola oligotrophica

Class: Pyrimidine metabolism. Proteins placed by automatic annotation (unreviewed entries).

Sub-pathway: dUMP from dCTP (dUTP route)
Step 2 of 2: dUTP diphosphatase (EC 3.6.1.23). Genes: dut (G4Z14_06015, A0A6M0QQR6)
  dUTP + H2O = dUMP + diphosphate + H(+) [RHEA:10248]
